A KEGG organism pathway
Organism: Actibacterium sp. EMB200-NS6 (Prokaryotes > Bacteria > Alphaproteobacteria > Actibacterium)
Derived from the reference map by orthology, which does not show that the pathway is active here.
Only part of this genome's gene assignments is listed here.

Reaction sequence 1
Step 1: Uracil <=> 5,6-Dihydrouracil. 5,6-Dihydrouracil + NAD+ <=> Uracil + NADH + H+ (R00977, EC 1.3.1.1). Catalysed by dihydropyrimidine dehydrogenase (NAD+) subunit PreT: TQ29_13095; dihydropyrimidine dehydrogenase (NAD+) subunit PreA: TQ29_13090.
Step 2: 5,6-Dihydrouracil <=> 3-Ureidopropionate. 5,6-Dihydrouracil + H2O <=> 3-Ureidopropionate (R02269, EC 3.5.2.2). Catalysed by dihydropyrimidinase: TQ29_13065.
Step 3: 3-Ureidopropionate => beta-Alanine. 3-Ureidopropionate + H2O <=> beta-Alanine + CO2 + Ammonia (R00905, EC 3.5.1.6). Catalysed by beta-ureidopropionase / N-carbamoyl-L-amino-acid hydrolase: TQ29_07935, TQ29_13075.
Step 4: New starting compound: Thymine <=> (R)-5,6-Dihydrothymine. (R)-5,6-Dihydrothymine + NAD+ <=> Thymine + NADH + H+ (R11026, EC 1.3.1.1). Catalysed by dihydropyrimidine dehydrogenase (NAD+) subunit PreT: TQ29_13095; dihydropyrimidine dehydrogenase (NAD+) subunit PreA: TQ29_13090.
Step 5: (R)-5,6-Dihydrothymine <=> (R)-3-Ureidoisobutyrate. (R)-5,6-Dihydrothymine + H2O <=> (R)-3-Ureidoisobutyrate (R03055, EC 3.5.2.2). Catalysed by dihydropyrimidinase: TQ29_13065.
Step 6: (R)-3-Ureidoisobutyrate => (R)-3-Amino-2-methylpropanoate. (R)-3-Ureidoisobutyrate + H2O <=> (R)-3-Amino-2-methylpropanoate + CO2 + Ammonia (R04666, EC 3.5.1.6). Catalysed by beta-ureidopropionase / N-carbamoyl-L-amino-acid hydrolase: TQ29_07935, TQ29_13075.

Reaction sequence 2
Step 1: UMP <=> UDP. ATP + UMP <=> ADP + UDP (R00158, EC 2.7.4.22). Catalysed by uridylate kinase: pyrH (TQ29_08530).
Step 2: UDP <=> UTP. ATP + UDP <=> ADP + UTP (R00156, EC 2.7.4.6). Catalysed by nucleoside-diphosphate kinase: ndk (TQ29_07575).
Step 3: UTP => CTP. ATP + UTP + Ammonia <=> ADP + Orthophosphate + CTP (R00571, EC 6.3.4.2). Catalysed by CTP synthase: TQ29_12050. Alternatively: ATP + UTP + L-Glutamine + H2O <=> ADP + Orthophosphate + CTP + L-Glutamate (R00573, EC 6.3.4.2). Catalysed by CTP synthase: TQ29_12050.
Step 4: CTP <=> CDP. ATP + CDP <=> ADP + CTP (R00570, EC 2.7.4.6). Catalysed by nucleoside-diphosphate kinase: ndk.

Reaction sequence 3
Step 1: L-Glutamine => Carbamoyl phosphate. 2 ATP + L-Glutamine + HCO3- + H2O <=> 2 ADP + Orthophosphate + L-Glutamate + Carbamoyl phosphate (R00575, EC 6.3.5.5). Catalysed by carbamoyl-phosphate synthase large subunit: TQ29_03370; carbamoyl-phosphate synthase small subunit: TQ29_11770.
Step 2: Carbamoyl phosphate => N-Carbamoyl-L-aspartate. Carbamoyl phosphate + L-Aspartate <=> Orthophosphate + N-Carbamoyl-L-aspartate (R01397, EC 2.1.3.2). Catalysed by aspartate carbamoyltransferase catalytic subunit: pyrB (TQ29_15355).
Step 3: N-Carbamoyl-L-aspartate <=> (S)-Dihydroorotate. (S)-Dihydroorotate + H2O <=> N-Carbamoyl-L-aspartate (R01993, EC 3.5.2.3). Catalysed by dihydroorotase: TQ29_06560, TQ29_10650, TQ29_15360.
Step 4: (S)-Dihydroorotate <=> Orotate. (S)-Dihydroorotate + Quinone <=> Orotate + Hydroquinone (R01868, EC 1.3.5.2). Catalysed by dihydroorotate dehydrogenase: TQ29_04430.
Step 5: Orotate + 5-Phospho-alpha-D-ribose 1-diphosphate <=> Orotidine 5'-phosphate. Orotidine 5'-phosphate + Diphosphate <=> Orotate + 5-Phospho-alpha-D-ribose 1-diphosphate (R01870, EC 2.4.2.10). Catalysed by orotate phosphoribosyltransferase: TQ29_06555.
Step 6: Orotidine 5'-phosphate => UMP. Orotidine 5'-phosphate <=> UMP + CO2 (R00965, EC 4.1.1.23). Catalysed by orotidine-5'-phosphate decarboxylase: TQ29_16670.

Reaction sequence 4
Step 1: UDP => dUDP. dUDP + Thioredoxin disulfide + H2O <=> Thioredoxin + UDP (R02018, EC 1.17.4.1). Catalysed by ribonucleoside-diphosphate reductase alpha chain: TQ29_02785, TQ29_10515.
Step 2: dUDP <=> dUTP. ATP + dUDP <=> ADP + dUTP (R02331, EC 2.7.4.6). Catalysed by nucleoside-diphosphate kinase: ndk.
Step 3: dUTP => dUMP. dUTP + H2O <=> dUMP + Diphosphate (R02100, EC 3.6.1.23). Catalysed by dUTP diphosphatase: TQ29_02655.
Step 4: dUMP => dTMP. 5,10-Methylenetetrahydrofolate + dUMP + NADPH + H+ <=> Tetrahydrofolate + dTMP + NADP+ (R06613, EC 2.1.1.148). Catalysed by thymidylate synthase (FAD): TQ29_03985.
Step 5: dTMP => dTDP. ATP + dTMP <=> ADP + dTDP (R02094, EC 2.7.4.9). Catalysed by dTMP kinase: TQ29_11520.
Step 6: dTDP <=> dTTP. ATP + dTDP <=> ADP + dTTP (R02093, EC 2.7.4.6). Catalysed by nucleoside-diphosphate kinase: ndk.

Reaction sequence 5
Step 1: ADP => dADP. dADP + Thioredoxin disulfide + H2O <=> Thioredoxin + ADP (R02017, EC 1.17.4.1). Catalysed by ribonucleoside-diphosphate reductase alpha chain: TQ29_02785, TQ29_10515.
Step 2: dADP => dATP. ATP + dADP <=> ADP + dATP (R01137, EC 2.7.4.6). Catalysed by nucleoside-diphosphate kinase: ndk.
Step 3: New starting compound: GDP => dGDP. dGDP + Thioredoxin disulfide + H2O <=> GDP + Thioredoxin (R02019, EC 1.17.4.1). Catalysed by ribonucleoside-diphosphate reductase alpha chain: TQ29_02785, TQ29_10515.
Step 4: dGDP => dGTP. ATP + dGDP <=> ADP + dGTP (R01857, EC 2.7.4.6). Catalysed by nucleoside-diphosphate kinase: ndk.
Step 5: New starting compound: CDP => dCDP. dCDP + Thioredoxin disulfide + H2O <=> Thioredoxin + CDP (R02024, EC 1.17.4.1). Catalysed by ribonucleoside-diphosphate reductase alpha chain: TQ29_02785, TQ29_10515.
Step 6: dCDP <=> dCTP. ATP + dCDP <=> ADP + dCTP (R02326, EC 2.7.4.6). Catalysed by nucleoside-diphosphate kinase: ndk.
Step 7: New starting compound: UDP => dUDP. Reaction R02018 (TQ29_02785, TQ29_10515), as in step 1 of reaction sequence 4.
Step 8: dUDP <=> dUTP. Reaction R02331 (ndk), as in step 2 of reaction sequence 4.

Further reactions
* Uracil => UMP. UMP + Diphosphate <=> Uracil + 5-Phospho-alpha-D-ribose 1-diphosphate (R00966, EC 2.4.2.9). Catalysed by uracil phosphoribosyltransferase: TQ29_04340.
* UMP => Uridine. UMP + H2O <=> Uridine + Orthophosphate (R00963, EC 3.1.3.5). Catalysed by 5'/3'-nucleotidase: TQ29_06505; 5'-nucleotidase / UDP-sugar diphosphatase: TQ29_04440.
* Uracil <=> Pseudouridine 5'-phosphate. Uracil + D-Ribose 5-phosphate <=> Pseudouridine 5'-phosphate + H2O (R01055, EC 4.2.1.70). Catalysed by pseudouridylate synthase: TQ29_08800.
* dUMP => dUDP. ATP + dUMP <=> ADP + dUDP (R02098, EC 2.7.4.9). Catalysed by dTMP kinase: TQ29_11520.
* dUMP => Deoxyuridine. dUMP + H2O <=> Deoxyuridine + Orthophosphate (R02102, EC 3.1.3.5, 3.1.3.89). Catalysed by 5'/3'-nucleotidase: TQ29_06505; 5'-nucleotidase: TQ29_00055; 5'-nucleotidase / UDP-sugar diphosphatase: TQ29_04440.
* Deoxyuridine => dUMP. ATP + Deoxyuridine <=> ADP + dUMP (R02099, EC 2.7.1.21). Catalysed by thymidine kinase: TQ29_03355.
* Deoxyuridine <=> Uracil. Deoxyuridine + Orthophosphate <=> Uracil + 2-Deoxy-D-ribose 1-phosphate (R02484, EC 2.4.2.4). Catalysed by thymidine phosphorylase: TQ29_04325.
* dTMP => Thymidine. dTMP + H2O <=> Thymidine + Orthophosphate (R01569, EC 3.1.3.5, 3.1.3.89). Catalysed by 5'/3'-nucleotidase: TQ29_06505; 5'-nucleotidase: TQ29_00055; 5'-nucleotidase / UDP-sugar diphosphatase: TQ29_04440.
* Thymidine => dTMP. ATP + Thymidine <=> ADP + dTMP (R01567, EC 2.7.1.21). Catalysed by thymidine kinase: TQ29_03355.
* Thymidine <=> Thymine + 2-Deoxy-D-ribose 1-phosphate. Thymidine + Orthophosphate <=> Thymine + 2-Deoxy-D-ribose 1-phosphate (R01570, EC 2.4.2.4). Catalysed by thymidine phosphorylase: TQ29_04325.
* dTTP => dTMP. dTTP + H2O <=> dTMP + Diphosphate (R11323, EC 3.6.1.9). Catalysed by nucleoside triphosphate diphosphatase: TQ29_08320.
* UTP => UMP. UTP + H2O <=> UMP + Diphosphate (R00662, EC 3.6.1.9). Catalysed by nucleoside triphosphate diphosphatase: TQ29_08320.
* CTP => CMP. CTP + H2O <=> CMP + Diphosphate (R00515, EC 3.6.1.9). Catalysed by nucleoside triphosphate diphosphatase: TQ29_08320.
* Cytosine => Uracil. Cytosine + H2O <=> Uracil + Ammonia (R00974, EC 3.5.4.1). Catalysed by cytosine/creatinine deaminase: TQ29_04140, TQ29_09695, TQ29_11480.
* CMP => Cytidine. CMP + H2O <=> Cytidine + Orthophosphate (R00511, EC 3.1.3.5). Catalysed by 5'/3'-nucleotidase: TQ29_06505; 5'-nucleotidase / UDP-sugar diphosphatase: TQ29_04440.
* CMP <=> CDP. ATP + CMP <=> ADP + CDP (R00512, EC 2.7.4.25). Catalysed by CMP/dCMP kinase: TQ29_03745.
* dCMP => Deoxycytidine. dCMP + H2O <=> Deoxycytidine + Orthophosphate (R01664, EC 3.1.3.5, 3.1.3.89). Catalysed by 5'/3'-nucleotidase: TQ29_06505; 5'-nucleotidase: TQ29_00055; 5'-nucleotidase / UDP-sugar diphosphatase: TQ29_04440.
* dCMP <=> dCDP. ATP + dCMP <=> ADP + dCDP (R01665, EC 2.7.4.25). Catalysed by CMP/dCMP kinase: TQ29_03745.
* 2'-Deoxy-5-hydroxymethylcytidine-5'-diphosphate => 2'-Deoxy-5-hydroxymethylcytidine-5'-triphosphate. 2'-Deoxy-5-hydroxymethylcytidine-5'-diphosphate + ATP <=> 2'-Deoxy-5-hydroxymethylcytidine-5'-triphosphate + ADP (R00139, EC 2.7.4.6). Catalysed by nucleoside-diphosphate kinase: ndk.
* Deoxycytidine => Deoxyuridine. Deoxycytidine + H2O <=> Deoxyuridine + Ammonia (R02485, EC 3.5.4.5). Catalysed by cytidine deaminase: TQ29_04320.
* dCTP => dUTP. dCTP + H2O <=> dUTP + Ammonia (R02325, EC 3.5.4.13). Catalysed by dCTP deaminase: TQ29_07665.
* Cytidine => Uridine. Cytidine + H2O <=> Uridine + Ammonia (R01878, EC 3.5.4.5). Catalysed by cytidine deaminase: TQ29_04320.
* 5-Methylcytosine => Thymine. 5-Methylcytosine + H2O <=> Thymine + Ammonia (R01411, EC 3.5.4.1). Catalysed by cytosine/creatinine deaminase: TQ29_04140, TQ29_09695, TQ29_11480.
* 2',3'-Cyclic UMP => 3'-UMP. 2',3'-Cyclic UMP + H2O <=> 3'-UMP (R03538, EC 3.1.4.16). Catalysed by 2',3'-cyclic-nucleotide 2'-phosphodiesterase / 3'-nucleotidase: cpdB (TQ29_14965); 2',3'-cyclic-nucleotide 2'-phosphodiesterase: TQ29_14325.
* 3'-UMP => Uridine. 3'-UMP + H2O <=> Uridine + Orthophosphate (R01877, EC 3.1.3.6). Catalysed by 2',3'-cyclic-nucleotide 2'-phosphodiesterase / 3'-nucleotidase: cpdB; 5'/3'-nucleotidase: TQ29_06505.
* 2',3'-Cyclic CMP => 3'-CMP. 2',3'-Cyclic CMP + H2O <=> 3'-CMP (R03929, EC 3.1.4.16). Catalysed by 2',3'-cyclic-nucleotide 2'-phosphodiesterase / 3'-nucleotidase: cpdB; 2',3'-cyclic-nucleotide 2'-phosphodiesterase: TQ29_14325.
* 3'-CMP => Cytidine. 3'-CMP + H2O <=> Cytidine + Orthophosphate (R02370, EC 3.1.3.6). Catalysed by 2',3'-cyclic-nucleotide 2'-phosphodiesterase / 3'-nucleotidase: cpdB; 5'/3'-nucleotidase: TQ29_06505.

The pathway described above: Pyrimidine metabolism - Actibacterium sp. EMB200-NS6
KEGG pathway con00240
Class: Metabolism > Nucleotide metabolism

Modules complete in this genome
* Pyrimidine degradation, uracil => beta-alanine, thymine => 3-aminoisobutanoate (M00046)
* Pyrimidine ribonucleotide biosynthesis, UMP => UDP/UTP,CDP/CTP (M00052)
